Target: ZNF596
Organism: Homo sapiens
Evidence: text mining, prediction, high-throughput screens or automatic expansion of pathway diagrams; not curated as such by hand
Identifier: Q8TC21
Protein name: Zinc finger protein 596

Text-mined or predicted regulation:
1. Transcription factors without a cited paper, each regulates transcription of ZNF596: CEBPA, CTCF, EGR1, ETS1, FOXA1, TFAP2C, ZNF263 [PAZAR, DoRothEA confidence D]; ZNF274 [ReMap, DoRothEA confidence D]